ecModel_batch_improved (Yeast-Species-GEMs, ec_Lachancea_thermotolerans_GEM): Sphingolipid metabolism
Organism: Lachancea thermotolerans
74 reactions and 10 genes.

- H2O + mannosylinositol phosphorylceramide A (C24) -> ceramide-1 (C24) + mannose-1D-myo-inositol 1-phosphate in the endoplasmic reticulum. IPS phospholipase C (EC 3.1.4.-), encoded by C5DK63_LACTC.
- ceramide-1 (C24) + H+ + NADPH + oxygen -> ceramide-2 (C24) + H2O + NADP(+) in the endoplasmic reticulum. ceramide-1 hydroxylase (24C) (EC 1.-.-.-), encoded by C5DM54_LACTC.
- H2O + mannosylinositol phosphorylceramide A (C26) -> ceramide-1 (C26) + mannose-1D-myo-inositol 1-phosphate in the endoplasmic reticulum. IPS phospholipase C (EC 3.1.4.-), encoded by C5DK63_LACTC.
- ceramide-1 (C26) + H+ + NADPH + oxygen -> ceramide-2 (C26) + H2O + NADP(+) in the endoplasmic reticulum. ceramide-1 hydroxylase (26C) (EC 1.-.-.-), encoded by C5DM54_LACTC.
- H2O + mannosylinositol phosphorylceramide B' (C24) -> ceramide-2' (C24) + mannose-1D-myo-inositol 1-phosphate in the endoplasmic reticulum. IPS phospholipase C (EC 3.1.4.-), encoded by C5DK63_LACTC.
- H2O + mannosylinositol phosphorylceramide B' (C26) -> ceramide-2' (C26) + mannose-1D-myo-inositol 1-phosphate in the endoplasmic reticulum. IPS phospholipase C (EC 3.1.4.-), encoded by C5DK63_LACTC.
- H2O + mannosylinositol phosphorylceramide B (C24) -> ceramide-2 (C24) + mannose-1D-myo-inositol 1-phosphate in the endoplasmic reticulum. IPS phospholipase C (EC 3.1.4.-), encoded by C5DK63_LACTC.
- H2O + mannosylinositol phosphorylceramide B (C26) -> ceramide-2 (C26) + mannose-1D-myo-inositol 1-phosphate in the endoplasmic reticulum. IPS phospholipase C (EC 3.1.4.-), encoded by C5DK63_LACTC.
- H2O + mannosylinositol phosphorylceramide C (C24) -> ceramide-3 (C24) + mannose-1D-myo-inositol 1-phosphate in the endoplasmic reticulum. IPS phospholipase C (EC 3.1.4.-), encoded by C5DK63_LACTC.
- H2O + mannosylinositol phosphorylceramide C (C26) -> ceramide-3 (C26) + mannose-1D-myo-inositol 1-phosphate in the endoplasmic reticulum. IPS phospholipase C (EC 3.1.4.-), encoded by C5DK63_LACTC.
- H2O + mannosylinositol phosphorylceramide D (C24) -> ceramide-4 (C24) + mannose-1D-myo-inositol 1-phosphate in the endoplasmic reticulum. IPS phospholipase C (EC 3.1.4.-), encoded by C5DK63_LACTC.
- H2O + mannosylinositol phosphorylceramide D (C26) -> ceramide-4 (C26) + mannose-1D-myo-inositol 1-phosphate in the endoplasmic reticulum. IPS phospholipase C (EC 3.1.4.-), encoded by C5DK63_LACTC.
- H2O + inositol phosphomannosylinositol phosphoceramide A (C24) -> ceramide-1 (C24) + mannose-(1D-myo-inositol 1-phosphate)2 in the endoplasmic reticulum. IPS phospholipase C (EC 3.1.4.-), encoded by C5DK63_LACTC.
- H2O + inositol phosphomannosylinositol phosphoceramide A (C26) -> ceramide-1 (C26) + mannose-(1D-myo-inositol 1-phosphate)2 in the endoplasmic reticulum. IPS phospholipase C (EC 3.1.4.-), encoded by C5DK63_LACTC.
- H2O + inositol phosphomannosylinositol phosphoceramide B' (C24) -> ceramide-2' (C24) + mannose-(1D-myo-inositol 1-phosphate)2 in the endoplasmic reticulum. IPS phospholipase C (EC 3.1.4.-), encoded by C5DK63_LACTC.
- H2O + inositol phosphomannosylinositol phosphoceramide B' (C26) -> ceramide-2' (C26) + mannose-(1D-myo-inositol 1-phosphate)2 in the endoplasmic reticulum. IPS phospholipase C (EC 3.1.4.-), encoded by C5DK63_LACTC.
- H2O + inositol phosphomannosylinositol phosphoceramide B (C24) -> ceramide-2 (C24) + mannose-(1D-myo-inositol 1-phosphate)2 in the endoplasmic reticulum. IPS phospholipase C (EC 3.1.4.-), encoded by C5DK63_LACTC.
- H2O + inositol phosphomannosylinositol phosphoceramide B (C26) -> ceramide-2 (C26) + mannose-(1D-myo-inositol 1-phosphate)2 in the endoplasmic reticulum. IPS phospholipase C (EC 3.1.4.-), encoded by C5DK63_LACTC.
- H2O + inositol phosphomannosylinositol phosphoceramide C (C24) -> ceramide-3 (C24) + mannose-(1D-myo-inositol 1-phosphate)2 in the endoplasmic reticulum. IPS phospholipase C (EC 3.1.4.-), encoded by C5DK63_LACTC.
- H2O + inositol phosphomannosylinositol phosphoceramide C (C26) -> ceramide-3 (C26) + mannose-(1D-myo-inositol 1-phosphate)2 in the endoplasmic reticulum. IPS phospholipase C (EC 3.1.4.-), encoded by C5DK63_LACTC.
- H2O + inositol phosphomannosylinositol phosphoceramide D (C24) -> ceramide-4 (C24) + mannose-(1D-myo-inositol 1-phosphate)2 in the endoplasmic reticulum. IPS phospholipase C (EC 3.1.4.-), encoded by C5DK63_LACTC.
- H2O + inositol phosphomannosylinositol phosphoceramide D (C26) -> ceramide-4 (C26) + mannose-(1D-myo-inositol 1-phosphate)2 in the endoplasmic reticulum. IPS phospholipase C (EC 3.1.4.-), encoded by C5DK63_LACTC.
- H2O + inositol-P-ceramide A (C24) -> 1D-myo-inositol 3-phosphate + ceramide-1 (C24) in the mitochondrion. IPS phospholipase C (EC 3.1.4.-), encoded by C5DK63_LACTC.
- H2O + inositol-P-ceramide A (C26) -> 1D-myo-inositol 3-phosphate + ceramide-1 (C26) in the mitochondrion. IPS phospholipase C (EC 3.1.4.-), encoded by C5DK63_LACTC.
- H2O + inositol-P-ceramide B' (C24) -> 1D-myo-inositol 3-phosphate + ceramide-2' (C24) in the mitochondrion. IPS phospholipase C (EC 3.1.4.-), encoded by C5DK63_LACTC.
- H2O + inositol-P-ceramide B' (C26) -> 1D-myo-inositol 3-phosphate + ceramide-2' (C26) in the mitochondrion. IPS phospholipase C (EC 3.1.4.-), encoded by C5DK63_LACTC.
- H2O + inositol-P-ceramide B (C24) -> 1D-myo-inositol 3-phosphate + ceramide-2 (C24) in the mitochondrion. IPS phospholipase C (EC 3.1.4.-), encoded by C5DK63_LACTC.
- H2O + inositol-P-ceramide B (C26) -> 1D-myo-inositol 3-phosphate + ceramide-2 (C26) in the mitochondrion. IPS phospholipase C (EC 3.1.4.-), encoded by C5DK63_LACTC.
- H2O + inositol-P-ceramide C (C24) -> 1D-myo-inositol 3-phosphate + ceramide-3 (C24) in the mitochondrion. IPS phospholipase C (EC 3.1.4.-), encoded by C5DK63_LACTC.
- H2O + inositol-P-ceramide C (C26) -> 1D-myo-inositol 3-phosphate + ceramide-3 (C26) in the mitochondrion. IPS phospholipase C (EC 3.1.4.-), encoded by C5DK63_LACTC.
- H2O + inositol-P-ceramide D (C24) -> 1D-myo-inositol 3-phosphate + ceramide-4 (C24) in the mitochondrion. IPS phospholipase C (EC 3.1.4.-), encoded by C5DK63_LACTC.
- H2O + inositol-P-ceramide D (C26) -> 1D-myo-inositol 3-phosphate + ceramide-4 (C26) in the mitochondrion. IPS phospholipase C (EC 3.1.4.-), encoded by C5DK63_LACTC.
- H2O + mannosylinositol phosphorylceramide A (C24) -> ceramide-1 (C24) + mannose-1D-myo-inositol 1-phosphate in the mitochondrion. IPS phospholipase C (EC 3.1.4.-), encoded by C5DK63_LACTC.
- H2O + mannosylinositol phosphorylceramide A (C26) -> ceramide-1 (C26) + mannose-1D-myo-inositol 1-phosphate in the mitochondrion. IPS phospholipase C (EC 3.1.4.-), encoded by C5DK63_LACTC.
- H2O + mannosylinositol phosphorylceramide B' (C24) -> ceramide-2' (C24) + mannose-1D-myo-inositol 1-phosphate in the mitochondrion. IPS phospholipase C (EC 3.1.4.-), encoded by C5DK63_LACTC.
- H2O + mannosylinositol phosphorylceramide B' (C26) -> ceramide-2' (C26) + mannose-1D-myo-inositol 1-phosphate in the mitochondrion. IPS phospholipase C (EC 3.1.4.-), encoded by C5DK63_LACTC.
- H2O + mannosylinositol phosphorylceramide B (C24) -> ceramide-2 (C24) + mannose-1D-myo-inositol 1-phosphate in the mitochondrion. IPS phospholipase C (EC 3.1.4.-), encoded by C5DK63_LACTC.
- H2O + mannosylinositol phosphorylceramide B (C26) -> ceramide-2 (C26) + mannose-1D-myo-inositol 1-phosphate in the mitochondrion. IPS phospholipase C (EC 3.1.4.-), encoded by C5DK63_LACTC.
- H2O + mannosylinositol phosphorylceramide C (C24) -> ceramide-3 (C24) + mannose-1D-myo-inositol 1-phosphate in the mitochondrion. IPS phospholipase C (EC 3.1.4.-), encoded by C5DK63_LACTC.
- H2O + mannosylinositol phosphorylceramide C (C26) -> ceramide-3 (C26) + mannose-1D-myo-inositol 1-phosphate in the mitochondrion. IPS phospholipase C (EC 3.1.4.-), encoded by C5DK63_LACTC.
- H2O + mannosylinositol phosphorylceramide D (C24) -> ceramide-4 (C24) + mannose-1D-myo-inositol 1-phosphate in the mitochondrion. IPS phospholipase C (EC 3.1.4.-), encoded by C5DK63_LACTC.
- H2O + mannosylinositol phosphorylceramide D (C26) -> ceramide-4 (C26) + mannose-1D-myo-inositol 1-phosphate in the mitochondrion. IPS phospholipase C (EC 3.1.4.-), encoded by C5DK63_LACTC.
- H2O + inositol phosphomannosylinositol phosphoceramide A (C24) -> ceramide-1 (C24) + mannose-(1D-myo-inositol 1-phosphate)2 in the mitochondrion. IPS phospholipase C (EC 3.1.4.-), encoded by C5DK63_LACTC.
- H2O + inositol phosphomannosylinositol phosphoceramide A (C26) -> ceramide-1 (C26) + mannose-(1D-myo-inositol 1-phosphate)2 in the mitochondrion. IPS phospholipase C (EC 3.1.4.-), encoded by C5DK63_LACTC.
- H2O + inositol phosphomannosylinositol phosphoceramide B' (C24) -> ceramide-2' (C24) + mannose-(1D-myo-inositol 1-phosphate)2 in the mitochondrion. IPS phospholipase C (EC 3.1.4.-), encoded by C5DK63_LACTC.
- H2O + inositol phosphomannosylinositol phosphoceramide B' (C26) -> ceramide-2' (C26) + mannose-(1D-myo-inositol 1-phosphate)2 in the mitochondrion. IPS phospholipase C (EC 3.1.4.-), encoded by C5DK63_LACTC.
- H2O + inositol phosphomannosylinositol phosphoceramide B (C24) -> ceramide-2 (C24) + mannose-(1D-myo-inositol 1-phosphate)2 in the mitochondrion. IPS phospholipase C (EC 3.1.4.-), encoded by C5DK63_LACTC.
- H2O + inositol phosphomannosylinositol phosphoceramide B (C26) -> ceramide-2 (C26) + mannose-(1D-myo-inositol 1-phosphate)2 in the mitochondrion. IPS phospholipase C (EC 3.1.4.-), encoded by C5DK63_LACTC.
- H2O + inositol phosphomannosylinositol phosphoceramide C (C24) -> ceramide-3 (C24) + mannose-(1D-myo-inositol 1-phosphate)2 in the mitochondrion. IPS phospholipase C (EC 3.1.4.-), encoded by C5DK63_LACTC.
- H2O + inositol phosphomannosylinositol phosphoceramide C (C26) -> ceramide-3 (C26) + mannose-(1D-myo-inositol 1-phosphate)2 in the mitochondrion. IPS phospholipase C (EC 3.1.4.-), encoded by C5DK63_LACTC.
- H2O + inositol phosphomannosylinositol phosphoceramide D (C24) -> ceramide-4 (C24) + mannose-(1D-myo-inositol 1-phosphate)2 in the mitochondrion. IPS phospholipase C (EC 3.1.4.-), encoded by C5DK63_LACTC.
- H2O + inositol phosphomannosylinositol phosphoceramide D (C26) -> ceramide-4 (C26) + mannose-(1D-myo-inositol 1-phosphate)2 in the mitochondrion. IPS phospholipase C (EC 3.1.4.-), encoded by C5DK63_LACTC.
- H2O + inositol-P-ceramide A (C24) -> 1D-myo-inositol 1-phosphate + ceramide-1 (C24) in the endoplasmic reticulum. IPS phospholipase C (EC 3.1.4.-), encoded by C5DK63_LACTC.
- H2O + inositol-P-ceramide A (C26) -> 1D-myo-inositol 1-phosphate + ceramide-1 (C26) in the endoplasmic reticulum. IPS phospholipase C (EC 3.1.4.-), encoded by C5DK63_LACTC.
- H2O + inositol-P-ceramide B' (C24) -> 1D-myo-inositol 1-phosphate + ceramide-2' (C24) in the endoplasmic reticulum. IPS phospholipase C (EC 3.1.4.-), encoded by C5DK63_LACTC.
- H2O + inositol-P-ceramide B' (C26) -> 1D-myo-inositol 1-phosphate + ceramide-2' (C26) in the endoplasmic reticulum. IPS phospholipase C (EC 3.1.4.-), encoded by C5DK63_LACTC.
- H2O + inositol-P-ceramide B (C24) -> 1D-myo-inositol 1-phosphate + ceramide-2 (C24) in the endoplasmic reticulum. IPS phospholipase C (EC 3.1.4.-), encoded by C5DK63_LACTC.
- H2O + inositol-P-ceramide B (C26) -> 1D-myo-inositol 1-phosphate + ceramide-2 (C26) in the endoplasmic reticulum. IPS phospholipase C (EC 3.1.4.-), encoded by C5DK63_LACTC.
- H2O + inositol-P-ceramide C (C24) -> 1D-myo-inositol 1-phosphate + ceramide-3 (C24) in the endoplasmic reticulum. IPS phospholipase C (EC 3.1.4.-), encoded by C5DK63_LACTC.
- H2O + inositol-P-ceramide C (C26) -> 1D-myo-inositol 1-phosphate + ceramide-3 (C26) in the endoplasmic reticulum. IPS phospholipase C (EC 3.1.4.-), encoded by C5DK63_LACTC.
- H2O + inositol-P-ceramide D (C24) -> 1D-myo-inositol 1-phosphate + ceramide-4 (C24) in the endoplasmic reticulum. IPS phospholipase C (EC 3.1.4.-), encoded by C5DK63_LACTC.
- H2O + inositol-P-ceramide D (C26) -> 1D-myo-inositol 1-phosphate + ceramide-4 (C26) in the endoplasmic reticulum. IPS phospholipase C (EC 3.1.4.-), encoded by C5DK63_LACTC.
- L-serine + palmitoyl-CoA -> 3-ketosphinganine + CO2 + CoA in the endoplasmic reticulum. serine palmitotransferase (EC 2.3.1.50), encoded by (Lachancea_thermotolerans@Seq_2923 and C5E2V1_LACTC and C5DD92_LACTC) or (C5E2V1_LACTC and C5DD92_LACTC).
- sphinganine + tetracosanoyl-CoA -> ceramide-1 (C24) + CoA + H+ in the endoplasmic reticulum. ceramide-1 synthase (24C) (EC 2.3.1.24), encoded by C5DGK7_LACTC and C5DD94_LACTC.
- hexacosanoyl-CoA + sphinganine -> ceramide-1 (C26) + CoA + H+ in the endoplasmic reticulum. ceramide-1 synthase (26C) (EC 2.3.1.24), encoded by C5DGK7_LACTC and C5DD94_LACTC.
- phytosphingosine + tetracosanoyl-CoA -> ceramide-2 (C24) + CoA + H+ in the endoplasmic reticulum. ceramide-2 synthase (24C) (EC 2.3.1.24), encoded by C5DGK7_LACTC and C5DD94_LACTC.
- hexacosanoyl-CoA + phytosphingosine -> ceramide-2 (C26) + CoA + H+ in the endoplasmic reticulum. ceramide-2 synthase (26C) (EC 2.3.1.24), encoded by C5DGK7_LACTC and C5DD94_LACTC.
- phytosphingosine 1-phosphate -> 2-hydroxyhexadecanal + O-phosphoethanolamine in the endoplasmic reticulum. Phytosphingosine phosphate lyase (EC 4.1.2.27), encoded by C5DM58_LACTC.
- H+ + NADPH + oxygen + sphinganine -> H2O + NADP(+) + phytosphingosine in the endoplasmic reticulum. phytosphingosine synthesis (EC 1.-.-.-), encoded by C5DM54_LACTC.
- ATP + phytosphingosine -> ADP + H+ + phytosphingosine 1-phosphate in the endoplasmic reticulum. sphingolipid long chain base kinase (phytosphingosine) (EC 2.7.1.91), encoded by C5DEM3_LACTC.
- H2O + phytosphingosine 1-phosphate -> phosphate + phytosphingosine in the endoplasmic reticulum. sphingoid base-phosphate phosphatase (phytosphingosine 1-phosphate) (EC 3.1.3.-), encoded by C5DKL7_LACTC.
- sphinganine 1-phosphate -> hexadecanal + O-phosphoethanolamine in the endoplasmic reticulum. sphinganine phosphate lyase (EC 4.1.2.27), encoded by C5DM58_LACTC.
- H2O + sphinganine 1-phosphate -> phosphate + sphinganine in the endoplasmic reticulum. sphingoid base-phosphate phosphatase (sphinganine 1-phosphatase) (EC 3.1.3.-), encoded by C5DKL7_LACTC.
- ATP + sphinganine -> ADP + H+ + sphinganine 1-phosphate in the endoplasmic reticulum. sphingolipid long chain base kinase (sphinganine) (EC 2.7.1.91), encoded by C5DEM3_LACTC.

Genes: C5DM54_LACTC, C5DGK7_LACTC, C5DD94_LACTC, C5DK63_LACTC, C5DM58_LACTC, Lachancea_thermotolerans@Seq_2923, C5E2V1_LACTC, C5DD92_LACTC, C5DKL7_LACTC, C5DEM3_LACTC